Organism: Bos indicus. Proteins placed by automatic annotation (unreviewed entries).

Sub-pathway: pyruvate from L-alanine
Step 1 of 1: alanine transaminase (EC 2.6.1.2). Genes: GPT (A0A6P5CTV1)
  L-alanine + 2-oxoglutarate = pyruvate + L-glutamate [RHEA:19453]

Pathway: L-alanine degradation via transaminase pathway (amino-acid degradation) in Bos indicus.
